Organism: Populus trichocarpa
Source: MapMan bin assignment (PLAZA 5.0)

Nitrilase (3):
LOC7466016, LOC18098088, LOC7465247

MapMan bin: Clade-specific metabolism > Brassicaceae > glucosinolate degradation
Identifier: 30.1.2
Parent bin: Clade-specific metabolism > Brassicaceae
Child terms with annotated genes: Clade-specific metabolism > Brassicaceae > glucosinolate degradation > nitrilase (3)
